One subsystem of EMBL GEMs Corynebacterium vitaeruminis DSM 20294, a genome-scale metabolic model of Corynebacterium vitaeruminis DSM 20294: 3 reactions and 3 genes.
The model file names no subsystems; reactions are grouped by the subsystem or pathway that their identifiers have in BiGG, VMH, KEGG or MetaCyc, so a group may be only a fragment of its pathway.

1. Acyl Carrier Protein Synthase, EC 3.6.1.-
   CoA + H2O → 2 H+ + Pantetheine 4'-phosphate + Adenosine 3',5'-bisphosphate  (cytosol)
   Genes: WP_025251764.1

2. 2C-methyl-D-erythritol 2,4 cyclodiphosphate dehydratase
   2-C-methyl-D-erythritol 2,4-cyclodiphosphate + H+ + Ferredoxin (reduced form 4:2) → 1-hydroxy-2-methyl-2-(E)-butenyl 4-diphosphate + H2O + Ferredoxin (oxidized form 4:2)  (cytosol)
   Genes: WP_025253073.1

3. Phosphopantothenate-cysteine ligase, EC 6.3.2.5
   D-4'-Phosphopantothenate + CTP + L-Cysteine → N-((R)-4-Phosphopantothenoyl)-L-cysteine + CDP + H+ + Phosphate  (cytosol)
   Genes: WP_051483474.1

Subsystem: Vitamins and Cofactor Biosynthesis